Organism: Raineyella antarctica. Proteins placed by automatic annotation (unreviewed entries).

Member: tRNA-guanosine(34) preQ1 transglycosylase (EC 2.4.2.29). Genes: tgt (GA0111570_105250, A0A1G6GXE0)
  7-aminomethyl-7-carbaguanine + guanosine(34) in tRNA = 7-aminomethyl-7-carbaguanosine(34) in tRNA + guanine [RHEA:24104]

Pathway: tRNA-queuosine biosynthesis (trna modification) in Raineyella antarctica.
